Organism: Cajanus cajan. Proteins placed by automatic annotation (unreviewed entries).

Member: glucose-1-phosphate adenylyltransferase (EC 2.7.7.27). Genes: KK1_019207 (A0A151TC49), KK1_012378 (A0A151TGB2), KK1_010974 (A0A151TXD1), KK1_006153 (A0A151U2M6), KK1_007900 (A0A151U798)
  alpha-D-glucose 1-phosphate + ATP + H(+) = ADP-alpha-D-glucose + diphosphate [RHEA:12120]
Member: starch synthase (EC 2.4.1.21). Genes: KK1_004532 (A0A151STZ8), KK1_017328 (A0A151T6W8), KK1_019268 (A0A151TCB3), KK1_012685 (A0A151TH94)
  [(1->4)-alpha-D-glucosyl](n) + ADP-alpha-D-glucose = [(1->4)-alpha-D-glucosyl](n+1) + ADP + H(+) [RHEA:18189]
Other members. Genes: KK1_002097 (A0A151SMA7), KK1_010329 (A0A151TVM4), KK1_007251 (A0A151U5H6)

Pathway: starch biosynthesis (glycan biosynthesis) in Cajanus cajan.
